KEGG_DNA_REPAIR_PROTEIN_RAD50
Populus trichocarpa, PlantGSEA

DNA repair protein RAD50

Genes (1):
Potri.001G320300
